ecModel_batch_curated (Yeast-Species-GEMs, ec_Kluyveromyces_lactis_GEM): Galactose metabolism
Organism: Kluyveromyces lactis
19 reactions and 17 genes.

reaction | equation | compartment | EC | gene rule | PMID
alpha-glucosidase | H2O + maltose => 2 D-glucose | cytoplasm | 3.2.1.10, 3.2.1.20 | Q6CSK8_KLULA or MAL32 [YBR299W] or IMA1 [YGR287C] or MAL12 [YGR292W] or IMA3 [YIL172C] or IMA5 [YJL216C] or IMA4 [YJL221C] | -
hexokinase (D-glucose:ATP) (No1) | ATP + D-glucose + 0.00016633 prot_P33284 => ADP + D-glucose 6-phosphate + H+ | cytoplasm | - | - | -
phosphoglucomutase | D-glucose 6-phosphate => D-glucose 1-phosphate | cytoplasm | 5.4.2.2 | PGM2 [YMR105C] or KLLA0_B12694g [Q6CVE3_KLULA] | -
phosphoglucomutase (reversible) | D-glucose 1-phosphate => D-glucose 6-phosphate | cytoplasm | 5.4.2.2 | PGM2 [YMR105C] or KLLA0_B12694g [Q6CVE3_KLULA] | -
UTP-glucose-1-phosphate uridylyltransferase (No1) | D-glucose 1-phosphate + H+ + UTP + 2.9728e-06 prot_Q6CIL7 => diphosphate + UDP-D-glucose | cytoplasm | - | KLLA0_F25652g [Q6CIL7_KLULA] | -
UDPglucose 4-epimerase (No1) | UDP-D-glucose + 1.0684e-07 prot_P09609 => UDP-D-galactose | cytoplasm | - | GAL10 [GAL10_KLULA] | -
UDPglucose 4-epimerase (reversible) (No1) | UDP-D-galactose + 1.0684e-07 prot_P09609 => UDP-D-glucose | cytoplasm | - | GAL10 [GAL10_KLULA] | -
UDPglucose--hexose-1-phosphate uridylyltransferase (No1) | alpha-D-galactose 1-phosphate + UDP-D-glucose + 2.8144e-07 prot_P09580 => D-glucose 1-phosphate + UDP-D-galactose | cytoplasm | - | GAL7 [GAL7_KLULA] | -
UDPglucose--hexose-1-phosphate uridylyltransferase (reversible) (No1) | D-glucose 1-phosphate + UDP-D-galactose + 2.8144e-07 prot_P09580 => alpha-D-galactose 1-phosphate + UDP-D-glucose | cytoplasm | - | GAL7 [GAL7_KLULA] | -
galactose-1-phosphate uridylyltransferase (No1) | alpha-D-galactose 1-phosphate + H+ + UTP + 2.8144e-07 prot_P09580 => diphosphate + UDP-D-galactose | cytoplasm | - | GAL7 [GAL7_KLULA] | -
UTP-glucose-1-phosphate uridylyltransferase (reversible) (No1) | diphosphate + UDP-D-glucose + 4.3745e-05 prot_Q6CIL7 => D-glucose 1-phosphate + H+ + UTP | cytoplasm | - | KLLA0_F25652g [Q6CIL7_KLULA] | -
galactokinase (No1) | ATP + D-galactose + 4.9781e-06 prot_P09608 => ADP + alpha-D-galactose 1-phosphate + H+ | cytoplasm | - | GAL1 [GAL1_KLULA] | -
hexokinase (D-fructose:ATP) (No1) | ATP + D-fructose + 4.4587e-06 prot_P33284 => ADP + D-fructose 6-phosphate + H+ | cytoplasm | - | HXK2 [HXK_KLULA] | -
phosphofructokinase (No1) | ATP + D-fructose 6-phosphate + 7.7809e-07 prot_Q03216 => ADP + D-fructose 1,6-bisphosphate + H+ | cytoplasm | - | PFK1 [PFKA2_KLULA] | -
hexokinase (D-mannose:ATP) (No1) | ATP + D-mannose + 4.4587e-06 prot_P33284 => ADP + D-mannose 6-phosphate + H+ | cytoplasm | - | HXK2 [HXK_KLULA] | -
phosphofructokinase (s7p) (No1) | ATP + sedoheptulose 7-phosphate + 7.7809e-07 prot_Q03216 => ADP + H+ + sedoheptulose 1,7-bisphosphate | cytoplasm | - | PFK1 [PFKA2_KLULA] | -
sucrose hydrolyzing enxyme (No1) | H2O [extracellular] + sucrose [extracellular] + 8.0985e-08 prot_Q9Y746 [cytoplasm] => D-fructose [extracellular] + D-glucose [extracellular] | several | - | SUC2 [INV_KLULA] | -
phosphopentomutase | alpha-D-ribose 1-phosphate(2-) => ribose-5-phosphate | cytoplasm | 5.4.2.2, 5.4.2.7 | KLLA0_B12694g [Q6CVE3_KLULA] or PGM2 [YMR105C] or PRM15 [Q6CSF0_KLULA] | -
phosphopentomutase (reversible) | ribose-5-phosphate => alpha-D-ribose 1-phosphate(2-) | cytoplasm | 5.4.2.2, 5.4.2.7 | KLLA0_B12694g [Q6CVE3_KLULA] or PGM2 [YMR105C] or PRM15 [Q6CSF0_KLULA] | -

Genes: Q6CSK8_KLULA, MAL32, IMA1, MAL12, IMA3, IMA5, IMA4, PGM2, KLLA0_B12694g, PRM15, GAL1, GAL7, HXK2, PFK1, SUC2, GAL10, KLLA0_F25652g